A KEGG organism pathway
Organism: Edwardsiella anguillarum (Prokaryotes > Bacteria > Enterobacteria > Edwardsiella)
Derived from the reference map by orthology, which does not show that the pathway is active here.

## Genes
* gapA (ETEE_3488): NAD-dependent glyceraldehyde-3-phosphate dehydrogenase [K00134; EC 1.2.1.12]
* ssaG (ETEE_1377): Type III secretion protein SsaG [K03221]
* esaG (ETEE_2742): putative type III secretion system needle protein [K03221]
* ETEE_1371: type III secretion system protein [K23661]

This pathway is Pathogenic Escherichia coli infection - Edwardsiella anguillarum.
KEGG pathway ete05130
Class: Human Diseases > Infectious disease: bacterial

Enteropathogenic E. coli (EPEC) and enterohemorrhagic E. coli (EHEC) are closely related pathogenic strains of Escherichia coli. The hallmark of EPEC/EHEC infections is induction of attaching and effacing (A/E) lesions that damage intestinal epithelial cells. The capacity to form A/E lesions is encoded mainly by the locus of enterocyte effacement (LEE) pathogenicity island. Tir, Map, EspF, EspG are known LEE-encoded effector proteins secreted via the type III secretion system, which is also LEE-encoded, into the host cell. EPEC and EHEC Tir's link the extracellular bacterium to the cell cytoskeleton. Map and EspF are involved in mitochondrion membrane permeabilization. EspG interacts with tubulins and stimulates microtubule destabilization. LEE-encoded adhesin or intimin (Eae) is exported via the general secretory pathway to the periplasm, where it is inserted into the outer membrane. In addition to Tir, two potential host cell-carried intimin receptors, beta1 integrin (ITGB1) and nucleolin (NCL), have so far been identified. The distinguishing feature of EHEC is the elaboration of Shiga-like toxin (Stx). Stx cleaves ribosomal RNA, thereby disrupting protein synthesis and killing the intoxicated epithelial or endothelial cells.
